# DNA replication - Heyndrickxia coagulans 2-6
KEGG pathway bck03030
Organism: Heyndrickxia coagulans 2-6 (Prokaryotes > Bacteria > Bacilli > Heyndrickxia)
Projected from a reference pathway through KEGG orthologs, so not all of it need apply to this organism.
Class: Genetic Information Processing > Replication and repair

[Genes]
dnaE (BCO26_1972): DNA polymerase III, alpha subunit [K02337; EC 2.7.7.7]
BCO26_1171: DNA polymerase III, alpha subunit [K03763; EC 2.7.7.7]
BCO26_0080: DNA polymerase III, subunits gamma and tau [K02343; EC 2.7.7.7]
BCO26_0016: DNA polymerase III, delta prime subunit [K02341; EC 2.7.7.7]
BCO26_1754: holA: DNA polymerase III, delta subunit [K02340; EC 2.7.7.7]
dnaN (BCO26_0002): DNA polymerase III, beta subunit [K02338; EC 2.7.7.7]
dnaC (BCO26_2950): replicative DNA helicase [K02314; EC 5.6.2.3]
dnaG (BCO26_1727): DNA primase [K02316; EC 2.7.7.101]
BCO26_2780: single-strand binding protein [K03111]
BCO26_2955: single-strand binding protein [K03111]
rnhB (BCO26_1114): Ribonuclease H [K03470; EC 3.1.26.4]
rnhC (BCO26_1928): ribonuclease HIII [K03471; EC 3.1.26.4]
BCO26_1960: DNA polymerase I [K02335; EC 2.7.7.7]
BCO26_2647: DNA ligase, NAD-dependent [K01972; EC 6.5.1.2]
